Organism: Flavobacterium faecale. Proteins placed by automatic annotation (unreviewed entries).

Sub-pathway: CTP from cytidine
Step 1 of 3: uridine/cytidine kinase (EC 2.7.1.48). Genes: FFWV33_00090 (A0A2S1L8F6)
  cytidine + ATP = CMP + ADP + H(+) [RHEA:24674]
  uridine + ATP = UMP + ADP + H(+) [RHEA:16825]

Pathway: CTP biosynthesis via salvage pathway (pyrimidine metabolism) in Flavobacterium faecale.
